Succinyl-CoA degradation in Peltaster fructicola

Class: Ketone metabolism. Proteins placed by automatic annotation (unreviewed entries).

Sub-pathway: acetoacetyl-CoA from succinyl-CoA
Step 1 of 1: 3-oxoacid CoA-transferase (EC 2.8.3.5). Genes: AMS68_005425 (A0A6H0XZ86)
  a 3-oxo acid + succinyl-CoA = a 3-oxoacyl-CoA + succinate [RHEA:24564]
